# RNA biosynthesis > transcriptional regulation > transcription factor (HRT)

Organism: Oryza alta
Source: MapMan bin assignment (PLAZA 5.0)

Genes assigned to this bin (2):
- GWHGAZTO044794
- GWHGAZTO092316

Identifier: 15.5.40
Parent bin: RNA biosynthesis > transcriptional regulation
